L-serine biosynthesis in Alishewanella aestuarii B11

Class: Amino-acid biosynthesis. Proteins placed by automatic annotation (unreviewed entries).

Sub-pathway: L-serine from 3-phospho-D-glycerate
Step 1 of 3: phosphoglycerate dehydrogenase (EC 1.1.1.95); 2-oxoglutarate reductase (EC 1.1.1.399). Genes: AEST_11730 (J1QKH7)
  (2R)-3-phosphoglycerate + NAD(+) = 3-phosphooxypyruvate + NADH + H(+) [RHEA:12641]
  (R)-2-hydroxyglutarate + NAD(+) = 2-oxoglutarate + NADH + H(+) [RHEA:49612]
Step 2 of 3: phosphoserine transaminase (EC 2.6.1.52). Genes: serC (AEST_17660, J2IE47)
  O-phospho-L-serine + 2-oxoglutarate = 3-phosphooxypyruvate + L-glutamate [RHEA:14329]
  4-(phosphooxy)-L-threonine + 2-oxoglutarate = (R)-3-hydroxy-2-oxo-4-phosphooxybutanoate + L-glutamate [RHEA:16573]
Step 3 of 3: phosphoserine phosphatase (EC 3.1.3.3). Genes: AEST_28290 (J1PZV8)
  O-phospho-L-serine + H2O = L-serine + phosphate [RHEA:21208]
  O-phospho-D-serine + H2O = D-serine + phosphate [RHEA:24873]
